Organism: Corallococcus coralloides DSM 2259. Proteins placed by automatic annotation (unreviewed entries).

Sub-pathway: (S)-malate from fumarate
Step 1 of 1: fumarate hydratase (EC 4.2.1.2). Genes: fumC (COCOR_07028, H8MFU8)
  (S)-malate = fumarate + H2O [RHEA:12460]

Sub-pathway: isocitrate from oxaloacetate
Step 1 of 2: citrate synthase (unknown stereospecificity) (EC 2.3.3.16); citrate (Si)-synthase (EC 2.3.3.1). Genes: gltA (COCOR_04524, H8MGP7)
  oxaloacetate + acetyl-CoA + H2O = citrate + CoA + H(+) [RHEA:16845]
Step 2 of 2: aconitate hydratase (EC 4.2.1.3); 2-methylisocitrate dehydratase (EC 4.2.1.99). Genes: acnA (COCOR_01253, H8MS02)
  citrate = D-threo-isocitrate [RHEA:10336]
  (2S,3R)-3-hydroxybutane-1,2,3-tricarboxylate = 2-methyl-cis-aconitate + H2O [RHEA:17941]

Sub-pathway: succinate from succinyl-CoA (ligase route)
Step 1 of 1: succinate--CoA ligase (ADP-forming) (EC 6.2.1.5); succinate--CoA ligase (GDP-forming) (EC 6.2.1.4). Genes: sucD (COCOR_04498, H8MGM1), sucC (COCOR_04499, H8MGM2)
  succinate + ATP + CoA = succinyl-CoA + ADP + phosphate [RHEA:17661]
  GTP + succinate + CoA = succinyl-CoA + GDP + phosphate [RHEA:22120]

Not placed at a step:
Other members. Genes: citZ1 (COCOR_05901, H8MIB3), citZ (COCOR_07598, H8MQG5)

Pathway: tricarboxylic acid cycle (carbohydrate metabolism) in Corallococcus coralloides DSM 2259.
